mitochondrial DNA depletion syndrome 19
Mus musculus, Rat Genome Database disease ontology annotations

A mitochondrial DNA depletion syndrome that has material basis in compound heterozygous mutation in the SLC25A10 gene on chromosome 17q25.3.

Identifier: DOID:0070450
Synonyms: MTDPS19; SLC25A10-RELATED CONDITION
Parent terms: is a autosomal recessive disease; is a mitochondrial DNA depletion syndrome
Evidence codes: ISO sequence orthology

Genes annotated directly (1):
- Slc25a10 (solute carrier family 25 (mitochondrial carrier, dicarboxylate transporter), member 10): ISO from OMIM; ISO from ClinVar PMID:25741868
